Organism: Cellulomonas humilata. Proteins placed by automatic annotation (unreviewed entries).

Sub-pathway: L-histidine from 5-phospho-alpha-D-ribose 1-diphosphate
Step 1 of 9: ATP phosphoribosyltransferase (EC 2.4.2.17). Genes: hisG (HP550_10580, A0A7Y6DY53)
  1-(5-phospho-beta-D-ribosyl)-ATP + diphosphate = 5-phospho-alpha-D-ribose 1-diphosphate + ATP [RHEA:18473]
Step 2 of 9: phosphoribosyl-ATP diphosphatase (EC 3.6.1.31). Genes: hisE (HP550_10575, A0A7Y6DWQ1)
  1-(5-phospho-beta-D-ribosyl)-ATP + H2O = 1-(5-phospho-beta-D-ribosyl)-5'-AMP + diphosphate + H(+) [RHEA:22828]
Step 3 of 9: phosphoribosyl-AMP cyclohydrolase (EC 3.5.4.19); phosphoribosyl-ATP diphosphatase (EC 3.6.1.31). Genes: hisI (HP550_21350, A0A7Y6A4S8)
  1-(5-phospho-beta-D-ribosyl)-5'-AMP + H2O = 1-(5-phospho-beta-D-ribosyl)-5-[(5-phospho-beta-D-ribosylamino)methylideneamino]imidazole-4-carboxamide [RHEA:20049]
  1-(5-phospho-beta-D-ribosyl)-ATP + H2O = 1-(5-phospho-beta-D-ribosyl)-5'-AMP + diphosphate + H(+) [RHEA:22828]
Step 4 of 9: 1-(5-phosphoribosyl)-5-[(5-phosphoribosylamino)methylideneamino]imidazole-4-carboxamide isomerase (EC 5.3.1.16). Genes: priA (HP550_09035, A0A7Y6DXU3)
  1-(5-phospho-beta-D-ribosyl)-5-[(5-phospho-beta-D-ribosylamino)methylideneamino]imidazole-4-carboxamide = 5-[(5-phospho-1-deoxy-D-ribulos-1-ylimino)methylamino]-1-(5-phospho-beta-D-ribosyl)imidazole-4-carboxamide [RHEA:15469]
Step 5 of 9: imidazole glycerol-phosphate synthase (EC 4.3.2.10). Genes: hisF (HP550_17220, A0A7Y6A4P4)
  5-[(5-phospho-1-deoxy-D-ribulos-1-ylimino)methylamino]-1-(5-phospho-beta-D-ribosyl)imidazole-4-carboxamide + L-glutamine = D-erythro-1-(imidazol-4-yl)glycerol 3-phosphate + 5-amino-1-(5-phospho-beta-D-ribosyl)imidazole-4-carboxamide + L-glutamate + H(+) [RHEA:24793]
Step 5 of 9: imidazole glycerol-phosphate synthase (EC 4.3.2.10); glutaminase (EC 3.5.1.2). Genes: hisH (HP550_17225, A0A7Y6A5T6)
  5-[(5-phospho-1-deoxy-D-ribulos-1-ylimino)methylamino]-1-(5-phospho-beta-D-ribosyl)imidazole-4-carboxamide + L-glutamine = D-erythro-1-(imidazol-4-yl)glycerol 3-phosphate + 5-amino-1-(5-phospho-beta-D-ribosyl)imidazole-4-carboxamide + L-glutamate + H(+) [RHEA:24793]
  L-glutamine + H2O = L-glutamate + NH4(+) [RHEA:15889]
Step 6 of 9: imidazoleglycerol-phosphate dehydratase (EC 4.2.1.19). Genes: hisB (HP550_09055, A0A7Y6A092)
  D-erythro-1-(imidazol-4-yl)glycerol 3-phosphate = 3-(imidazol-4-yl)-2-oxopropyl phosphate + H2O [RHEA:11040]
Step 7 of 9: histidinol-phosphate transaminase (EC 2.6.1.9). Genes: hisC (HP550_09060, A0A7Y6A0E6)
  L-histidinol phosphate + 2-oxoglutarate = 3-(imidazol-4-yl)-2-oxopropyl phosphate + L-glutamate [RHEA:23744]
Step 8 of 9: histidinol-phosphatase (EC 3.1.3.15). Genes: hisN (HP550_14180, A0A7Y6A280)
  L-histidinol phosphate + H2O = L-histidinol + phosphate [RHEA:14465]
Step 9 of 9: histidinol dehydrogenase (EC 1.1.1.23). Genes: hisD (HP550_09080, A0A7Y6A0F3)
  L-histidinol + 2 NAD(+) + H2O = L-histidine + 2 NADH + 3 H(+) [RHEA:20641]

Pathway: L-histidine biosynthesis (amino-acid biosynthesis) in Cellulomonas humilata.
